A KEGG organism pathway
Organism: Butyricimonas faecihominis (Prokaryotes > Bacteria > Bacteroidota > Butyricimonas)
Genes are placed on KEGG's reference pathway by orthology. The organism may not use every step.

Reactions
  Propanoyl-CoA <=> Propenoyl-CoA. Electron-transferring flavoprotein + Propanoyl-CoA <=> Reduced electron-transferring flavoprotein + Propenoyl-CoA (R04432, EC 1.3.8.1). Catalysed by butyryl-CoA dehydrogenase: F1611_19315.
  beta-Alanine => Pantothenate. ATP + (R)-Pantoate + beta-Alanine <=> AMP + Diphosphate + Pantothenate (R02473, EC 6.3.2.1). Catalysed by pantoate--beta-alanine ligase: F1611_16420.
  L-Aspartate => beta-Alanine. L-Aspartate <=> beta-Alanine + CO2 (R00489, EC 4.1.1.11, 4.1.1.15). Catalysed by aspartate 1-decarboxylase: F1611_16415; glutamate decarboxylase: F1611_09725.
  3-Aminopropanal => beta-Alanine. 3-Aminopropanal + NAD+ + H2O <=> beta-Alanine + NADH + H+ (R00904, EC 1.2.1.3). Catalysed by aldehyde dehydrogenase (NAD+): F1611_08400.
  4-Aminobutyraldehyde => 4-Aminobutanoate. 4-Aminobutyraldehyde + NAD+ + H2O <=> 4-Aminobutanoate + NADH + H+ (R02549, EC 1.2.1.3). Catalysed by aldehyde dehydrogenase (NAD+): F1611_08400.

Name of this pathway: beta-Alanine metabolism - Butyricimonas faecihominis
KEGG pathway bfh00410
Class: Metabolism > Metabolism of other amino acids
